Malonyl-CoA biosynthesis in Penicilliopsis zonata CBS 506.65

Class: Lipid metabolism. Proteins placed by automatic annotation (unreviewed entries).

Sub-pathway: malonyl-CoA from acetyl-CoA
Step 1 of 1: biotin carboxylase (EC 6.3.4.14); acetyl-CoA carboxylase (EC 6.4.1.2). Genes: ASPZODRAFT_148034 (A0A1L9STK6)
  N(6)-biotinyl-L-lysyl-[protein] + hydrogencarbonate + ATP = N(6)-carboxybiotinyl-L-lysyl-[protein] + ADP + phosphate + H(+) [RHEA:13501]
  hydrogencarbonate + acetyl-CoA + ATP = malonyl-CoA + ADP + phosphate + H(+) [RHEA:11308]
